One subsystem of EMBL GEMs Nocardia jejuensis NBRC 103114, a genome-scale metabolic model of Nocardia jejuensis NBRC 103114: 18 reactions and 37 genes.
The model file names no subsystems; reactions are grouped by the subsystem or pathway that their identifiers have in BiGG, VMH, KEGG or MetaCyc, so a group may be only a fragment of its pathway.

1. Cytochrome oxidase bd (ubiquinol-8: 2 protons)
   2 H+ [cytosol] + 0.5 O2 [cytosol] + Ubiquinol-8 [cytosol] => H2O [cytosol] + Ubiquinone-8 [cytosol] + 2 H+ [extracellular space]
   Genes: WP_067704157.1 and WP_067704159.1 and WP_067704162.1 and WP_084479206.1

2. Formate dehydrogenase (quinone-8: 2 protons), EC 1.2.2.1
   Formate [cytosol] + 3 H+ [cytosol] + Ubiquinone-8 [cytosol] => CO2 [cytosol] + Ubiquinol-8 [cytosol] + 2 H+ [extracellular space]
   Genes: WP_084479092.1

3. Glucose dehydrogenase (ubiquinone-8 as acceptor) (periplasm)
   Ubiquinone-8 [cytosol] + D-Glucose [periplasm] + H2O [periplasm] => Ubiquinol-8 [cytosol] + D-Gluconate [periplasm] + H+ [periplasm]
   Genes: WP_084478967.1

4. L-Lactate dehydrogenase (ubiquinone), EC 1.1.2.3
   L-Lactate + Ubiquinone-8 => Pyruvate + Ubiquinol-8  (cytosol)
   Genes: WP_067691521.1 or WP_067696279.1

5. Pyruvate oxidase
   H2O + Pyruvate + Ubiquinone-8 => Acetate + CO2 + Ubiquinol-8  (cytosol)
   Genes: WP_067691424.1

6. NADH dehydrogenase (ubiquinone-8 )
   H+ + NADH + Ubiquinone-8 => NAD+ + Ubiquinol-8  (cytosol)
   Genes: WP_067686856.1 or WP_067689639.1 or WP_067692444.1 or WP_084478625.1

7. NADH dehydrogenase (demethylmenaquinone-8 & 0 protons)
   2-Demethylmenaquinone 8 + H+ + NADH => 2-Demethylmenaquinol 8 + NAD+  (cytosol)
   Genes: WP_067689639.1 or WP_067692444.1 or WP_084478625.1

8. NADPH Quinone Reductase (Ubiquinone-8)
   H+ + NADPH + Ubiquinone-8 => NADP+ + Ubiquinol-8  (cytosol)
   Genes: WP_067691488.1

9. NAD transhydrogenase, EC 1.6.1.3
   NAD+ + NADPH => NADH + NADP+  (cytosol)
   Genes: WP_067689923.1 or (WP_067702061.1 and WP_067702064.1 and WP_067702067.1)

10. Nitrate reductase (Ubiquinol-8)
   2 H+ [cytosol] + Nitrate [cytosol] + Ubiquinol-8 [cytosol] => H2O [cytosol] + Nitrite [cytosol] + Ubiquinone-8 [cytosol] + 2 H+ [extracellular space]
   Genes: WP_067687756.1 and WP_067687758.1 and WP_067699717.1 and WP_067699720.1

11. Nitrite Reductase (NADH), EC 1.7.1.4
   5 H+ + 3 NADH + Nitrite => 2 H2O + 3 NAD+ + Ammonium  (cytosol)
   Genes: WP_067687778.1 and WP_067687783.1 and WP_067697244.1

12. QRr
   H+ + NADPH + Ubiquinone => NADP+ + Ubiquinol  (cytosol)
   Genes: WP_067696282.1

13. Thioredoxin reductase (NADPH), EC 1.8.1.9
   H+ + NADPH + Oxidized thioredoxin => NADP+ + Reduced thioredoxin  (cytosol)
   Genes: WP_067697451.1 or WP_067703571.1 or WP_067704360.1 or WP_067704719.1

14. CYO1a
   2 H+ [cytosol] + 2 Ferricytochrome c [cytosol] + Ubiquinol [cytosol] => 2 H+ [extracellular space] + 2 Ferrocytochrome c C42H53FeN8O6S2 [cytosol] + Ubiquinone [cytosol]
   Genes: WP_067699217.1 and WP_067699221.1 and WP_084478885.1

15. CYO1b
   0.5 O2 + 2 Ferrocytochrome c C42H53FeN8O6S2 => H2O + 2 Ferricytochrome c  (cytosol)
   Genes: WP_067691501.1 and WP_067699223.1 and WP_084478084.1 and WP_084478888.1

16. L-Lactate dehydrogenase (menaquinone), EC 1.1.2.3
   L-Lactate + Menaquinone 8 => Menaquinol 8 + Pyruvate  (cytosol)
   Genes: WP_067691521.1 or WP_067696279.1

17. Nitrate reductase (Menaquinol-8)
   2 H+ [cytosol] + Menaquinol 8 [cytosol] + Nitrate [cytosol] => H2O [cytosol] + Menaquinone 8 [cytosol] + Nitrite [cytosol] + 2 H+ [extracellular space]
   Genes: WP_067687756.1 and WP_067687758.1 and WP_067699717.1 and WP_067699720.1

18. NADH dehydrogenase (menaquinone-8 & 0 protons)
   H+ + Menaquinone 8 + NADH => Menaquinol 8 + NAD+  (cytosol)
   Genes: WP_067689639.1 or WP_067692444.1 or WP_084478625.1

Genes: WP_067699217.1, WP_067699221.1, WP_084478885.1, WP_067691501.1, WP_067699223.1, WP_084478084.1, WP_084478888.1, WP_067704157.1, WP_067704159.1, WP_067704162.1, WP_084479206.1, WP_084479092.1, WP_084478967.1, WP_067691521.1, WP_067696279.1, WP_067689639.1, WP_067692444.1, WP_084478625.1, WP_067686856.1, WP_067691488.1, WP_067689923.1, WP_067702061.1, WP_067702064.1, WP_067702067.1, WP_067687756.1, WP_067687758.1, WP_067699717.1, WP_067699720.1, WP_067687778.1, WP_067687783.1, WP_067697244.1, WP_067691424.1, WP_067696282.1, WP_067697451.1, WP_067703571.1, WP_067704360.1, WP_067704719.1

Subsystem: Oxidative Phosphorylation